Tetrahydrofolylpolyglutamate biosynthesis in Tieghemostelium lacteum

Class: Cofactor biosynthesis. Proteins placed by automatic annotation (unreviewed entries).

Member: tetrahydrofolate synthase (EC 6.3.2.17). Genes: DLAC_01508 (A0A152A5L6)
  (6S)-5,6,7,8-tetrahydrofolyl-(gamma-L-Glu)(n) + L-glutamate + ATP = (6S)-5,6,7,8-tetrahydrofolyl-(gamma-L-Glu)(n+1) + ADP + phosphate + H(+) [RHEA:10580]
